Organism: Gossypium raimondii
Source: PlantRegMap
Method: promoter scan with the factor's binding motif, no further support

Genes with the motif in their promoter (1552):
Gorai.003G029800 Gorai.008G199800 Gorai.004G272900 Gorai.004G150400 Gorai.008G079400 Gorai.013G211300 Gorai.009G393800 Gorai.005G203400 Gorai.001G150700 Gorai.010G055900 Gorai.004G192700 Gorai.009G202600 Gorai.001G208000 Gorai.004G128400 Gorai.009G391300 Gorai.003G172300 Gorai.004G011100 Gorai.010G148500 Gorai.009G286800 Gorai.003G175200 Gorai.012G074400 Gorai.013G267200 Gorai.011G214200 Gorai.008G116000 Gorai.013G177300
Gorai.008G195900 Gorai.005G150900 Gorai.006G255600 Gorai.011G155100 Gorai.002G125600 Gorai.011G025200 Gorai.006G040900 Gorai.004G263800 Gorai.012G164800 Gorai.012G126000 Gorai.006G098400 Gorai.006G217100 Gorai.008G283700 Gorai.012G177100 Gorai.001G168100 Gorai.011G145600 Gorai.006G076700 Gorai.008G296300 Gorai.001G056700 Gorai.001G099000 Gorai.006G121300 Gorai.005G024700 Gorai.005G132700 Gorai.011G208500 Gorai.010G224700
Gorai.013G260400 Gorai.004G115900 Gorai.004G047700 Gorai.006G206700 Gorai.008G237400 Gorai.006G181200 Gorai.001G166400 Gorai.004G226600 Gorai.013G272000 Gorai.006G000200 Gorai.009G379200 Gorai.005G223300 Gorai.007G300500 Gorai.001G129600 Gorai.009G202500 Gorai.001G061400 Gorai.001G005600 Gorai.008G110400 Gorai.002G182900 Gorai.011G044300 Gorai.007G352400 Gorai.012G167000 Gorai.005G203200 Gorai.004G053100 Gorai.007G354900
Gorai.002G014600 Gorai.010G232300 Gorai.013G270700 Gorai.009G102900 Gorai.013G193300 Gorai.007G122300 Gorai.013G197600 Gorai.013G208600 Gorai.009G089600 Gorai.008G287900 Gorai.008G253200 Gorai.010G110600 Gorai.006G068700 Gorai.002G241800 Gorai.004G182900 Gorai.003G097500 Gorai.003G166100 Gorai.008G064700 Gorai.004G290500 Gorai.002G180200 Gorai.004G088600 Gorai.007G128600 Gorai.011G257500 Gorai.004G030600 Gorai.012G184800
Gorai.002G227300 Gorai.012G170100 Gorai.005G086300 Gorai.013G183600 Gorai.001G214400 Gorai.005G131000 Gorai.005G024000 Gorai.006G079300 Gorai.008G202800 Gorai.004G041700 Gorai.002G011700 Gorai.011G069200 Gorai.005G247100 Gorai.011G229400 Gorai.001G167700 Gorai.009G127200 Gorai.007G144600 Gorai.011G065300 Gorai.006G005800 Gorai.008G024900 Gorai.009G395400 Gorai.010G105700 Gorai.002G113500 Gorai.004G288100 Gorai.008G008300
Gorai.002G175600 Gorai.008G068200 Gorai.010G104600 Gorai.004G276400 Gorai.001G010100 Gorai.009G222500 Gorai.002G146500 Gorai.008G075900 Gorai.009G347400 Gorai.007G072100 Gorai.001G264600 Gorai.002G016300 Gorai.011G285600 Gorai.009G277600 Gorai.N009400 Gorai.005G036800 Gorai.010G158500 Gorai.011G065800 Gorai.008G051100 Gorai.003G100700 Gorai.012G003900 Gorai.010G233900 Gorai.N027600 Gorai.002G183300 Gorai.007G283200
Gorai.011G016000 Gorai.005G013200 Gorai.008G156700 Gorai.006G060000 Gorai.001G265400 Gorai.007G223100 Gorai.002G166600 Gorai.013G166300 Gorai.N026800 Gorai.011G281400 Gorai.005G172400 Gorai.013G197100 Gorai.010G118200 Gorai.007G374600 Gorai.013G117500 Gorai.001G194500 Gorai.002G170900 Gorai.012G153000 Gorai.008G196100 Gorai.007G359200 Gorai.004G238700 Gorai.005G130400 Gorai.004G242900 Gorai.009G200500 Gorai.001G037000
Gorai.006G045800 Gorai.009G188200 Gorai.006G000400 Gorai.005G241200 Gorai.007G369200 Gorai.004G164900 Gorai.003G184500 Gorai.009G245200 Gorai.005G070600 Gorai.013G106500 Gorai.002G132600 Gorai.008G249600 Gorai.002G013800 Gorai.011G228900 Gorai.011G148000 Gorai.004G111600 Gorai.011G154600 Gorai.003G029400 Gorai.002G125300 Gorai.005G115400 Gorai.001G225400 Gorai.013G217000 Gorai.009G391100 Gorai.009G206700 Gorai.011G150400
Gorai.006G025500 Gorai.007G130200 Gorai.002G043300 Gorai.009G149100 Gorai.007G036400 Gorai.001G163000 Gorai.004G214700 Gorai.005G071900 Gorai.011G261300 Gorai.012G075100 Gorai.001G266300 Gorai.009G083800 Gorai.003G096100 Gorai.013G037500 Gorai.002G163300 Gorai.010G194500 Gorai.N006700 Gorai.009G293700 Gorai.008G113900 Gorai.009G397600 Gorai.010G131500 Gorai.005G068500 Gorai.005G251300 Gorai.011G139200 Gorai.001G170100
Gorai.011G034700 Gorai.007G299200 Gorai.008G024200 Gorai.007G124000 Gorai.010G150100 Gorai.013G088200 Gorai.007G339400 Gorai.003G113300 Gorai.005G196100 Gorai.001G009800 Gorai.011G172500 Gorai.009G434700 Gorai.006G116600 Gorai.011G261000 Gorai.007G267400 Gorai.001G165800 Gorai.011G164400 Gorai.002G120400 Gorai.010G086300 Gorai.011G085100 Gorai.004G227600 Gorai.003G037900 Gorai.007G314200 Gorai.010G130000 Gorai.010G117200
Gorai.002G026700 Gorai.004G210000 Gorai.013G244000 Gorai.005G159200 Gorai.011G270500 Gorai.004G203800 Gorai.006G155400 Gorai.009G159700 Gorai.001G180900 Gorai.008G141100 Gorai.008G214200 Gorai.009G402900 Gorai.005G185200 Gorai.007G268700 Gorai.007G257500 Gorai.004G080500 Gorai.012G030800 Gorai.007G300900 Gorai.012G166900 Gorai.011G243800 Gorai.003G020400 Gorai.004G256600 Gorai.009G410800 Gorai.008G195300 Gorai.005G104100
Gorai.010G220800 Gorai.009G341900 Gorai.002G124400 Gorai.001G248800 Gorai.001G025400 Gorai.009G348500 Gorai.008G149700 Gorai.005G208700 Gorai.007G150100 Gorai.002G117200 Gorai.012G023200 Gorai.011G124700 Gorai.007G197500 Gorai.009G406800 Gorai.004G030700 Gorai.005G065500 Gorai.011G120400 Gorai.007G207600 Gorai.004G126200 Gorai.005G179200 Gorai.006G088000 Gorai.009G308500 Gorai.012G059000 Gorai.005G024400 Gorai.005G069700
Gorai.013G028900 Gorai.006G191600 Gorai.006G182900 Gorai.004G164200 Gorai.010G256600 Gorai.013G182300 Gorai.009G454500 Gorai.001G242500 Gorai.012G166400 Gorai.012G122400 Gorai.001G050900 Gorai.004G059800 Gorai.004G063500 Gorai.001G164100 Gorai.007G211300 Gorai.003G184600 Gorai.007G362500 Gorai.001G241100 Gorai.008G160500 Gorai.007G318300 Gorai.007G088600 Gorai.010G101400 Gorai.003G104600 Gorai.010G197800 Gorai.010G213900
Gorai.007G136400 Gorai.004G057100 Gorai.005G171100 Gorai.004G061200 Gorai.011G154400 Gorai.011G162700 Gorai.012G106600 Gorai.007G230400 Gorai.011G049500 Gorai.009G124800 Gorai.006G112400 Gorai.001G129100 Gorai.007G053100 Gorai.013G023900 Gorai.008G079300 Gorai.011G269300 Gorai.007G148500 Gorai.003G022900 Gorai.005G143700 Gorai.013G017000 Gorai.010G044700 Gorai.008G167400 Gorai.009G267900 Gorai.002G116100 Gorai.013G055000
Gorai.010G236600 Gorai.009G414200 Gorai.004G190700 Gorai.006G114900 Gorai.001G030700 Gorai.006G002200 Gorai.003G015000 Gorai.004G256100 Gorai.006G250300 Gorai.009G032800 Gorai.009G191000 Gorai.011G196200 Gorai.001G276600 Gorai.013G180900 Gorai.013G245900 Gorai.007G107400 Gorai.007G073700 Gorai.010G172600 Gorai.004G147800 Gorai.007G023200 Gorai.010G231600 Gorai.007G339500 Gorai.010G115500 Gorai.001G209800 Gorai.013G070000
Gorai.004G136800 Gorai.005G045100 Gorai.011G011200 Gorai.005G147300 Gorai.007G355000 Gorai.007G100200 Gorai.010G098700 Gorai.009G253400 Gorai.008G097300 Gorai.001G166300 Gorai.007G090500 Gorai.004G100300 Gorai.013G043500 Gorai.008G151400 Gorai.001G175500 Gorai.004G057000 Gorai.007G055400 Gorai.013G243600 Gorai.012G036100 Gorai.004G094000 Gorai.007G283600 Gorai.010G119100 Gorai.002G166100 Gorai.002G181000 Gorai.007G083600
Gorai.006G204400 Gorai.011G004300 Gorai.011G096500 Gorai.012G101400 Gorai.013G022700 Gorai.007G252100 Gorai.008G239400 Gorai.010G053500 Gorai.004G031700 Gorai.007G170900 Gorai.008G011400 Gorai.007G267000 Gorai.008G020100 Gorai.011G028200 Gorai.005G217800 Gorai.001G243700 Gorai.005G077400 Gorai.009G235800 Gorai.001G161900 Gorai.009G196000 Gorai.011G048800 Gorai.002G005800 Gorai.001G213300 Gorai.010G083000 Gorai.002G040200
Gorai.005G221800 Gorai.012G175100 Gorai.011G065500 Gorai.006G016300 Gorai.004G281700 Gorai.001G130900 Gorai.009G246100 Gorai.008G134000 Gorai.002G221200 Gorai.010G123000 Gorai.013G258100 Gorai.004G104300 Gorai.007G143500 Gorai.009G225600 Gorai.001G194300 Gorai.004G085000 Gorai.003G104300 Gorai.008G082800 Gorai.008G059100 Gorai.006G177000 Gorai.011G105400 Gorai.009G341300 Gorai.012G060800 Gorai.011G184100 Gorai.004G225500
Gorai.008G021200 Gorai.002G139600 Gorai.007G026500 Gorai.001G042000 Gorai.004G217600 Gorai.010G071600 Gorai.010G178600 Gorai.003G139400 Gorai.007G357200 Gorai.011G288300 Gorai.011G295100 Gorai.010G047700 Gorai.010G255900 Gorai.013G194500 Gorai.008G088400 Gorai.005G267900 Gorai.011G127900 Gorai.007G309800 Gorai.003G119300 Gorai.009G302900 Gorai.010G010700 Gorai.007G236500 Gorai.011G035600 Gorai.004G129700 Gorai.004G194800
Gorai.005G264800 Gorai.009G130400 Gorai.007G358800 Gorai.003G011200 Gorai.007G185100 Gorai.011G077400 Gorai.002G157700 Gorai.012G007100 Gorai.012G056100 Gorai.006G000700 Gorai.009G369400 Gorai.006G230300 Gorai.007G267900 Gorai.005G158100 Gorai.010G186400 Gorai.001G215000 Gorai.002G226700 Gorai.011G171800 Gorai.003G009000 Gorai.011G241400 Gorai.009G239500 Gorai.009G324900 Gorai.011G229100 Gorai.004G139300 Gorai.007G096400
Gorai.013G038700 Gorai.006G044000 Gorai.001G148200 Gorai.008G258700 Gorai.006G094800 Gorai.001G268300 Gorai.011G029700 Gorai.003G023900 Gorai.010G223300 Gorai.001G252700 Gorai.009G234100 Gorai.009G193100 Gorai.006G199700 Gorai.005G177900 Gorai.009G450800 Gorai.004G202200 Gorai.012G169700 Gorai.003G170500 Gorai.012G029300 Gorai.006G163200 Gorai.009G344700 Gorai.007G358500 Gorai.006G250800 Gorai.011G083800 Gorai.011G201200
Gorai.001G155600 Gorai.002G042300 Gorai.007G034800 Gorai.005G004600 Gorai.009G141600 Gorai.008G188700 Gorai.011G277300 Gorai.005G262800 Gorai.004G193500 Gorai.010G011200 Gorai.009G196100 Gorai.009G127900 Gorai.002G147700 Gorai.003G048500 Gorai.008G233900 Gorai.006G094900 Gorai.010G151100 Gorai.009G170000 Gorai.004G069600 Gorai.008G042100 Gorai.010G049700 Gorai.002G117400 Gorai.002G053500 Gorai.013G055200 Gorai.006G097300
Gorai.010G072900 Gorai.009G426800 Gorai.003G174000 Gorai.011G179100 Gorai.007G006100 Gorai.007G378300 Gorai.008G109900 Gorai.009G255400 Gorai.005G211500 Gorai.005G034500 Gorai.008G017800 Gorai.003G109600 Gorai.006G176100 Gorai.007G361600 Gorai.007G145800 Gorai.007G318800 Gorai.011G226300 Gorai.006G002700 Gorai.011G129800 Gorai.005G011600 Gorai.003G026500 Gorai.010G063700 Gorai.011G037000 Gorai.011G075200 Gorai.011G244300
Gorai.012G153400 Gorai.007G335600 Gorai.005G199600 Gorai.004G268900 Gorai.004G070300 Gorai.004G117000 Gorai.007G240500 Gorai.011G019800 Gorai.002G182500 Gorai.013G265400 Gorai.013G094500 Gorai.008G153400 Gorai.010G216700 Gorai.012G015200 Gorai.007G305400 Gorai.005G024300 Gorai.013G263900 Gorai.013G080600 Gorai.001G170000 Gorai.007G260300 Gorai.001G276800 Gorai.005G111800 Gorai.013G084700 Gorai.012G102900 Gorai.009G377600
Gorai.005G047600 Gorai.013G162600 Gorai.005G145700 Gorai.012G143900 Gorai.009G147000 Gorai.008G235300 Gorai.011G033400 Gorai.010G218400 Gorai.007G136600 Gorai.002G011900 Gorai.006G193500 Gorai.003G005300 Gorai.008G283200 Gorai.007G187800 Gorai.011G274100 Gorai.005G215300 Gorai.001G136800 Gorai.007G045900 Gorai.005G033300 Gorai.004G191800 Gorai.012G122500 Gorai.003G001700 Gorai.N009200 Gorai.008G109100 Gorai.007G125300
Gorai.005G034900 Gorai.004G170800 Gorai.008G022900 Gorai.008G056100 Gorai.007G358200 Gorai.008G096100 Gorai.002G134700 Gorai.013G093300 Gorai.004G025800 Gorai.003G118600 Gorai.001G214300 Gorai.007G050100 Gorai.012G119400 Gorai.013G197200 Gorai.006G117700 Gorai.004G284200 Gorai.003G042700 Gorai.007G184300 Gorai.007G358300 Gorai.008G077500 Gorai.005G146700 Gorai.010G137200 Gorai.012G146000 Gorai.003G003600 Gorai.009G203800
Gorai.009G428400 Gorai.001G130000 Gorai.010G106600 Gorai.004G230400 Gorai.009G020000 Gorai.005G024600 Gorai.005G009800 Gorai.002G027100 Gorai.007G356100 Gorai.006G212900 Gorai.007G124500 Gorai.004G174400 Gorai.004G160000 Gorai.002G088300 Gorai.007G163700 Gorai.004G235600 Gorai.N023600 Gorai.008G178900 Gorai.012G018500 Gorai.008G017100 Gorai.006G119400 Gorai.006G099500 Gorai.009G044500 Gorai.008G100000 Gorai.009G336400
Gorai.005G095900 Gorai.003G110200 Gorai.004G203100 Gorai.010G150000 Gorai.005G056400 Gorai.002G097700 Gorai.007G119400 Gorai.010G001500 Gorai.011G160100 Gorai.013G158400 Gorai.009G182200 Gorai.002G141700 Gorai.013G170100 Gorai.007G216900 Gorai.007G089400 Gorai.007G267500 Gorai.010G139800 Gorai.004G279900 Gorai.011G185000 Gorai.001G171300 Gorai.005G159800 Gorai.009G413900 Gorai.007G278500 Gorai.013G078800 Gorai.009G276000
Gorai.007G312800 Gorai.001G032000 Gorai.002G268800 Gorai.007G106000 Gorai.005G107500 Gorai.007G013500 Gorai.003G073500 Gorai.010G214400 Gorai.008G133100 Gorai.007G237600 Gorai.013G267800 Gorai.009G212600 Gorai.002G110800 Gorai.013G000800 Gorai.002G054200 Gorai.005G263500 Gorai.011G109900 Gorai.007G213600 Gorai.013G083400 Gorai.004G278700 Gorai.009G224400 Gorai.011G021000 Gorai.002G222700 Gorai.001G185900 Gorai.012G079700
Gorai.009G162200 Gorai.005G191400 Gorai.005G178900 Gorai.008G242000 Gorai.012G058600 Gorai.003G134200 Gorai.012G111300 Gorai.004G055000 Gorai.009G375200 Gorai.013G236200 Gorai.008G242700 Gorai.012G174700 Gorai.009G382700 Gorai.001G052200 Gorai.002G229300 Gorai.001G275800 Gorai.012G176200 Gorai.011G212200 Gorai.006G240700 Gorai.013G209600 Gorai.005G046400 Gorai.007G190300 Gorai.007G194000 Gorai.006G000800 Gorai.011G053500
Gorai.005G009700 Gorai.003G100600 Gorai.011G068400 Gorai.009G189700 Gorai.009G297000 Gorai.007G225800 Gorai.004G194100 Gorai.004G008400 Gorai.005G220100 Gorai.012G153800 Gorai.006G026200 Gorai.009G413100 Gorai.008G171600 Gorai.001G266900 Gorai.001G160600 Gorai.003G182500 Gorai.002G238000 Gorai.005G152900 Gorai.008G076300 Gorai.011G142600 Gorai.006G259600 Gorai.013G064600 Gorai.011G217300 Gorai.006G173900 Gorai.001G182500
Gorai.006G049100 Gorai.005G245400 Gorai.002G167000 Gorai.002G222300 Gorai.012G123300 Gorai.004G151800 Gorai.001G266500 Gorai.002G073200 Gorai.001G241600 Gorai.013G104900 Gorai.010G135300 Gorai.008G284500 Gorai.006G193600 Gorai.011G141100 Gorai.001G135000 Gorai.010G141800 Gorai.004G087100 Gorai.013G215500 Gorai.009G346200 Gorai.006G211800 Gorai.009G247500 Gorai.005G113300 Gorai.008G127600 Gorai.007G223400 Gorai.008G123300
Gorai.008G141300 Gorai.010G048700 Gorai.001G131600 Gorai.005G023900 Gorai.013G220600 Gorai.009G106500 Gorai.004G119200 Gorai.007G120800 Gorai.013G066800 Gorai.005G252600 Gorai.005G005100 Gorai.013G080900 Gorai.003G130400 Gorai.004G140400 Gorai.004G015700 Gorai.004G204900 Gorai.007G188200 Gorai.001G026200 Gorai.006G029900 Gorai.001G119300 Gorai.009G230000 Gorai.004G161600 Gorai.004G142500 Gorai.013G121300 Gorai.009G096500
Gorai.004G167400 Gorai.005G096700 Gorai.006G093500 Gorai.005G143600 Gorai.006G241900 Gorai.011G141700 Gorai.002G076200 Gorai.001G111100 Gorai.001G179800 Gorai.006G004800 Gorai.012G140500 Gorai.009G131500 Gorai.011G071700 Gorai.001G117600 Gorai.004G160800 Gorai.004G037200 Gorai.009G259200 Gorai.011G292700 Gorai.005G136400 Gorai.008G205300 Gorai.012G153500 Gorai.008G165700 Gorai.004G054200 Gorai.011G046400 Gorai.009G369100
Gorai.008G254600 Gorai.005G198000 Gorai.011G096000 Gorai.010G030000 Gorai.004G046000 Gorai.010G028400 Gorai.011G001100 Gorai.001G049400 Gorai.003G053800 Gorai.007G278200 Gorai.006G185400 Gorai.011G151200 Gorai.011G166900 Gorai.009G270500 Gorai.006G117600 Gorai.005G188300 Gorai.006G124400 Gorai.N022500 Gorai.006G226500 Gorai.009G093400 Gorai.009G240900 Gorai.007G358400 Gorai.002G149100 Gorai.006G062900 Gorai.011G021200
Gorai.001G098900 Gorai.013G222300 Gorai.009G351200 Gorai.006G266900 Gorai.006G120600 Gorai.009G276400 Gorai.009G104100 Gorai.007G252900 Gorai.001G239600 Gorai.008G296000 Gorai.003G103500 Gorai.012G021800 Gorai.003G075600 Gorai.006G174200 Gorai.002G172200 Gorai.011G086300 Gorai.009G323000 Gorai.004G106800 Gorai.004G021100 Gorai.002G157800 Gorai.009G150600 Gorai.003G043000 Gorai.006G137400 Gorai.005G254100 Gorai.004G197000
Gorai.008G230900 Gorai.003G101300 Gorai.007G245600 Gorai.012G080200 Gorai.002G140000 Gorai.012G112800 Gorai.009G279500 Gorai.007G257900 Gorai.010G256700 Gorai.004G255300 Gorai.009G074700 Gorai.009G332300 Gorai.005G176100 Gorai.005G263900 Gorai.005G057400 Gorai.011G102300 Gorai.N002000 Gorai.009G344500 Gorai.002G010600 Gorai.001G025000 Gorai.012G095400 Gorai.007G032700 Gorai.001G182200 Gorai.006G073300 Gorai.005G235500
Gorai.009G350700 Gorai.002G239300 Gorai.009G119900 Gorai.004G232000 Gorai.010G213600 Gorai.012G092700 Gorai.001G276700 Gorai.001G252900 Gorai.008G141600 Gorai.001G019100 Gorai.008G006400 Gorai.006G173000 Gorai.011G024900 Gorai.011G194400 Gorai.011G052200 Gorai.011G261100 Gorai.012G109200 Gorai.012G030100 Gorai.012G181000 Gorai.007G046600 Gorai.011G126100 Gorai.001G061600 Gorai.005G232500 Gorai.011G063000 Gorai.011G146600
Gorai.012G013500 Gorai.002G152200 Gorai.002G080600 Gorai.013G093700 Gorai.011G005500 Gorai.012G071200 Gorai.002G221900 Gorai.004G092700 Gorai.012G003700 Gorai.013G150900 Gorai.013G150400 Gorai.004G104500 Gorai.008G296400 Gorai.011G182400 Gorai.007G204600 Gorai.010G017300 Gorai.013G072300 Gorai.008G138800 Gorai.009G339400 Gorai.009G197500 Gorai.010G099100 Gorai.003G131500 Gorai.008G291700 Gorai.008G131200 Gorai.004G094500
Gorai.012G125600 Gorai.003G166900 Gorai.002G235200 Gorai.012G121500 Gorai.013G229800 Gorai.001G196500 Gorai.007G332000 Gorai.010G161000 Gorai.011G249800 Gorai.001G237600 Gorai.005G243000 Gorai.003G027900 Gorai.009G101700 Gorai.002G115100 Gorai.001G152700 Gorai.004G089200 Gorai.002G149900 Gorai.010G150800 Gorai.006G015900 Gorai.005G044500 Gorai.011G025300 Gorai.001G265800 Gorai.007G106300 Gorai.003G065900 Gorai.002G253900
Gorai.007G218400 Gorai.004G095000 Gorai.005G023800 Gorai.005G253200 Gorai.001G166600 Gorai.008G022700 Gorai.010G076600 Gorai.009G156200 Gorai.007G117900 Gorai.002G000900 Gorai.003G001800 Gorai.007G050600 Gorai.013G229100 Gorai.009G053900 Gorai.003G023400 Gorai.001G109600 Gorai.007G371100 Gorai.005G005000 Gorai.003G098500 Gorai.004G043500 Gorai.012G035800 Gorai.006G089100 Gorai.012G030700 Gorai.007G027000 Gorai.003G158400
Gorai.001G194800 Gorai.013G083900 Gorai.008G019500 Gorai.001G186600 Gorai.010G080100 Gorai.010G252400 Gorai.013G146900 Gorai.011G130500 Gorai.009G309600 Gorai.009G046500 Gorai.006G265100 Gorai.007G354800 Gorai.007G282300 Gorai.008G014700 Gorai.011G070500 Gorai.009G179400 Gorai.011G197500 Gorai.008G079500 Gorai.004G274400 Gorai.008G125200 Gorai.004G108100 Gorai.009G193400 Gorai.004G216000 Gorai.010G094600 Gorai.009G344900
Gorai.012G168900 Gorai.013G212200 Gorai.011G239700 Gorai.006G183600 Gorai.007G129600 Gorai.007G068600 Gorai.004G233500 Gorai.009G114800 Gorai.012G020200 Gorai.009G260400 Gorai.010G219500 Gorai.009G050600 Gorai.002G057000 Gorai.005G052400 Gorai.013G113800 Gorai.001G261900 Gorai.010G019400 Gorai.008G143500 Gorai.002G003600 Gorai.012G184200 Gorai.010G171700 Gorai.001G167200 Gorai.007G111400 Gorai.001G093800 Gorai.002G194400
Gorai.N004100 Gorai.004G146700 Gorai.006G186000 Gorai.013G079300 Gorai.013G073900 Gorai.008G173000 Gorai.010G102600 Gorai.004G162900 Gorai.003G131300 Gorai.011G088900 Gorai.001G179100 Gorai.007G322500 Gorai.010G065800 Gorai.005G044300 Gorai.003G070700 Gorai.005G209400 Gorai.011G095700 Gorai.010G238100 Gorai.005G248300 Gorai.008G171400 Gorai.010G046100 Gorai.009G422400 Gorai.006G206800 Gorai.012G093100 Gorai.004G285600
Gorai.002G008800 Gorai.009G431800 Gorai.003G024900 Gorai.011G222000 Gorai.011G062300 Gorai.009G129300 Gorai.004G115800 Gorai.005G030900 Gorai.013G209100 Gorai.008G052500 Gorai.006G081000 Gorai.004G256300 Gorai.012G024100 Gorai.006G108000 Gorai.004G029100 Gorai.010G063200 Gorai.009G015000 Gorai.008G028200 Gorai.006G254300 Gorai.013G019200 Gorai.009G203700 Gorai.011G245200 Gorai.006G155600 Gorai.012G144700 Gorai.012G046400
Gorai.008G161400 Gorai.002G034300 Gorai.007G356500 Gorai.005G117100 Gorai.001G257200 Gorai.003G108500 Gorai.013G254300 Gorai.011G023000 Gorai.013G137900 Gorai.002G030300 Gorai.007G373400 Gorai.013G173600 Gorai.009G265900 Gorai.005G059300 Gorai.013G264200 Gorai.005G086900 Gorai.009G165400 Gorai.011G067600 Gorai.008G256300 Gorai.001G188200 Gorai.009G055400 Gorai.003G169800 Gorai.005G012700 Gorai.003G108600 Gorai.001G143000
Gorai.012G013300 Gorai.006G252000 Gorai.008G067700 Gorai.001G022100 Gorai.005G091000 Gorai.006G043700 Gorai.007G281900 Gorai.007G225400 Gorai.013G243500 Gorai.008G053500 Gorai.002G008500 Gorai.007G374300 Gorai.005G214000 Gorai.007G222600 Gorai.009G019900 Gorai.008G164700 Gorai.007G233800 Gorai.008G162300 Gorai.013G208900 Gorai.011G065900 Gorai.013G036900 Gorai.010G157100 Gorai.003G172900 Gorai.008G056500 Gorai.008G018000
Gorai.002G169000 Gorai.001G015000 Gorai.006G182400 Gorai.009G152800 Gorai.001G269600 Gorai.007G028400 Gorai.007G113900 Gorai.008G185100 Gorai.002G195300 Gorai.001G213500 Gorai.002G124700 Gorai.003G134300 Gorai.002G091000 Gorai.007G166100 Gorai.007G367900 Gorai.006G151700 Gorai.006G253800 Gorai.010G024500 Gorai.012G162600 Gorai.008G276300 Gorai.007G174100 Gorai.009G203600 Gorai.001G186900 Gorai.003G045400 Gorai.008G161500
Gorai.001G166500 Gorai.011G193500 Gorai.010G242600 Gorai.013G223100 Gorai.007G203300 Gorai.004G214300 Gorai.012G165700 Gorai.011G134300 Gorai.001G269500 Gorai.002G097400 Gorai.002G166300 Gorai.013G129700 Gorai.001G036000 Gorai.009G436300 Gorai.004G263700 Gorai.009G273800 Gorai.012G069200 Gorai.012G113500 Gorai.009G068400 Gorai.005G111600 Gorai.011G252000 Gorai.007G355100 Gorai.002G212100 Gorai.005G025500 Gorai.004G088800
Gorai.012G067600 Gorai.006G225100 Gorai.002G102100 Gorai.013G007500 Gorai.012G134400 Gorai.006G228100 Gorai.009G403300 Gorai.009G056700 Gorai.005G218900 Gorai.012G158500 Gorai.009G338400 Gorai.006G155500 Gorai.008G087100 Gorai.004G213100 Gorai.010G048600 Gorai.001G273100 Gorai.011G150000 Gorai.010G228100 Gorai.010G071900 Gorai.011G161400 Gorai.013G071500 Gorai.008G136400 Gorai.006G158800 Gorai.010G223800 Gorai.009G020500
Gorai.007G320600 Gorai.009G234200 Gorai.012G124800 Gorai.001G137600 Gorai.009G082300 Gorai.007G060600 Gorai.004G003900 Gorai.002G163100 Gorai.012G055800 Gorai.011G051600 Gorai.001G103200 Gorai.013G213000 Gorai.008G291800 Gorai.013G159600 Gorai.002G022600 Gorai.004G124000 Gorai.004G067900 Gorai.012G033800 Gorai.011G173800 Gorai.007G211800 Gorai.002G039000 Gorai.002G015800 Gorai.001G057400 Gorai.003G151000 Gorai.004G129300
Gorai.008G089800 Gorai.002G246500 Gorai.011G027800 Gorai.009G275200 Gorai.009G032700 Gorai.008G189800 Gorai.006G010700 Gorai.010G105300 Gorai.005G096900 Gorai.010G076700 Gorai.004G079400 Gorai.002G007400 Gorai.005G255900 Gorai.006G171600 Gorai.006G020700 Gorai.013G206400 Gorai.008G139900 Gorai.007G145700 Gorai.004G220100 Gorai.008G068000 Gorai.005G124100 Gorai.002G185000 Gorai.010G250700 Gorai.010G027600 Gorai.009G363600
Gorai.002G159200 Gorai.004G169200 Gorai.001G202700 Gorai.011G275100 Gorai.009G363900 Gorai.006G002600 Gorai.011G093500 Gorai.006G181600 Gorai.009G369600 Gorai.004G159400 Gorai.005G171900 Gorai.007G272500 Gorai.002G039100 Gorai.005G101800 Gorai.004G129900 Gorai.002G168800 Gorai.004G025900 Gorai.010G001400 Gorai.007G084400 Gorai.004G250800 Gorai.N002300 Gorai.001G155500 Gorai.003G155500 Gorai.010G017500 Gorai.013G160200
Gorai.007G311500 Gorai.005G174600 Gorai.004G031100 Gorai.003G076600 Gorai.007G039200 Gorai.009G153100 Gorai.007G003100 Gorai.008G274100 Gorai.001G100700 Gorai.006G195100 Gorai.002G144500 Gorai.007G008600 Gorai.009G273400 Gorai.013G020700 Gorai.008G290600 Gorai.010G006800 Gorai.006G019400 Gorai.002G244200 Gorai.004G145500 Gorai.007G040600 Gorai.005G117300 Gorai.006G183500 Gorai.010G048300 Gorai.002G007300 Gorai.007G220200
Gorai.008G175300 Gorai.006G222800 Gorai.008G206600 Gorai.009G162500 Gorai.012G038300 Gorai.007G040400 Gorai.002G152300 Gorai.002G240700 Gorai.005G264200 Gorai.010G185700 Gorai.009G220300 Gorai.002G024200 Gorai.007G033100 Gorai.006G103600 Gorai.011G007500 Gorai.002G181600 Gorai.001G064000 Gorai.002G203600 Gorai.013G032600 Gorai.001G067600 Gorai.002G097900 Gorai.012G119600 Gorai.010G195800 Gorai.007G309600 Gorai.009G351500
Gorai.009G411400 Gorai.011G094300 Gorai.006G013600 Gorai.012G161600 Gorai.009G068300 Gorai.007G092900 Gorai.010G056200 Gorai.009G055900 Gorai.011G270700 Gorai.007G349900 Gorai.009G286700 Gorai.004G167700 Gorai.008G205900 Gorai.009G248900 Gorai.008G031600 Gorai.009G236400 Gorai.004G222400 Gorai.006G043100 Gorai.010G187400 Gorai.001G008200 Gorai.008G021300 Gorai.001G230300 Gorai.005G012600 Gorai.002G177500 Gorai.009G289100
Gorai.008G175100 Gorai.004G084900 Gorai.007G355200 Gorai.009G190400 Gorai.013G043100 Gorai.003G033100 Gorai.008G252300 Gorai.004G031600 Gorai.004G205400 Gorai.012G150100 Gorai.007G199100 Gorai.008G193400 Gorai.008G287600 Gorai.010G067500 Gorai.007G376100 Gorai.007G358900 Gorai.003G106900 Gorai.012G045900 Gorai.006G190800 Gorai.009G115900 Gorai.012G161000 Gorai.009G030200 Gorai.005G146900 Gorai.013G028700 Gorai.006G047100
Gorai.009G141500 Gorai.010G017100 Gorai.001G118500 Gorai.003G035300 Gorai.003G163100 Gorai.008G100500 Gorai.008G106600 Gorai.001G057200 Gorai.001G164600 Gorai.004G250000 Gorai.004G021200 Gorai.009G405600 Gorai.004G255600 Gorai.013G194600 Gorai.002G122700 Gorai.008G128700 Gorai.013G169500 Gorai.012G059300 Gorai.002G122200 Gorai.009G220200 Gorai.002G141200 Gorai.009G452100 Gorai.005G206300 Gorai.003G122100 Gorai.012G070100
Gorai.008G002600 Gorai.006G217500 Gorai.006G267200 Gorai.007G300200 Gorai.009G125800 Gorai.008G208700 Gorai.010G221800 Gorai.009G362700 Gorai.002G020900 Gorai.012G093300 Gorai.011G265400 Gorai.011G164800 Gorai.007G353500 Gorai.012G156300 Gorai.009G422300 Gorai.006G038700 Gorai.N026200 Gorai.010G012400 Gorai.003G087300 Gorai.007G092700 Gorai.008G159200 Gorai.011G030800 Gorai.001G116700 Gorai.012G056500 Gorai.011G048000
Gorai.008G104200 Gorai.007G192400 Gorai.009G190100 Gorai.010G121700 Gorai.004G253600 Gorai.008G244700 Gorai.003G021400 Gorai.004G151100 Gorai.008G280700 Gorai.002G233600 Gorai.002G138000 Gorai.011G196000 Gorai.002G236200 Gorai.008G158200 Gorai.013G070300 Gorai.001G116100 Gorai.004G291500 Gorai.008G111100 Gorai.010G089600 Gorai.004G189600 Gorai.005G024100 Gorai.010G033200 Gorai.010G175100 Gorai.006G223700 Gorai.005G022800
Gorai.007G087300 Gorai.010G095500 Gorai.013G081500 Gorai.003G091700 Gorai.002G175500 Gorai.007G048200 Gorai.004G038600 Gorai.006G154900 Gorai.011G092100 Gorai.003G177400 Gorai.005G111300 Gorai.007G035000 Gorai.009G270800 Gorai.008G263000 Gorai.006G107800 Gorai.013G223000 Gorai.002G129600 Gorai.013G053700 Gorai.011G139400 Gorai.002G031300 Gorai.009G340500 Gorai.011G162900 Gorai.013G202300 Gorai.008G282600 Gorai.007G181000
Gorai.007G081200 Gorai.001G154400 Gorai.009G112600 Gorai.012G099800 Gorai.011G019200 Gorai.009G088800 Gorai.007G209700 Gorai.001G015800 Gorai.013G207400 Gorai.006G015700 Gorai.009G098100 Gorai.010G142200 Gorai.011G135500 Gorai.005G249100 Gorai.007G164200 Gorai.004G179300 Gorai.010G086200 Gorai.008G026800 Gorai.013G220500 Gorai.008G242800 Gorai.005G068400 Gorai.004G062600 Gorai.006G058600 Gorai.001G086300 Gorai.013G140700
Gorai.005G172200 Gorai.009G405400

Regulon: Gorai.011G193600 targets
